Organism: Rhizobium esperanzae. Proteins placed by automatic annotation (unreviewed entries).

Sub-pathway: (S)-dihydroorotate from bicarbonate
Step 1 of 3: carbamoyl-phosphate synthase (glutamine-hydrolyzing) (EC 6.3.5.5); glutaminase (EC 3.5.1.2). Genes: carA (GGE15_002694, A0A7W6XWZ2)
  hydrogencarbonate + L-glutamine + 2 ATP + H2O = carbamoyl phosphate + L-glutamate + 2 ADP + phosphate + 2 H(+) [RHEA:18633]
  L-glutamine + H2O = L-glutamate + NH4(+) [RHEA:15889]
Step 1 of 3: carbamoyl-phosphate synthase (glutamine-hydrolyzing) (EC 6.3.5.5); carbamoyl-phosphate synthase (ammonia) (EC 6.3.4.16). Genes: carB (GGE15_002686, A0A7W6UJL5)
  hydrogencarbonate + L-glutamine + 2 ATP + H2O = carbamoyl phosphate + L-glutamate + 2 ADP + phosphate + 2 H(+) [RHEA:18633]
  hydrogencarbonate + NH4(+) + 2 ATP = carbamoyl phosphate + 2 ADP + phosphate + 2 H(+) [RHEA:18029]
Step 2 of 3: aspartate carbamoyltransferase (EC 2.1.3.2). Genes: pyrB (GGE15_004699, A0A7W6UNK9)
  carbamoyl phosphate + L-aspartate = N-carbamoyl-L-aspartate + phosphate + H(+) [RHEA:20013]
Step 3 of 3: dihydroorotase (EC 3.5.2.3). Genes: pyrC (GGE15_007263, A0A7W6UT89)
  (S)-dihydroorotate + H2O = N-carbamoyl-L-aspartate + H(+) [RHEA:24296]

Sub-pathway: orotate from (S)-dihydroorotate (quinone route)
Step 1 of 1: dihydroorotate dehydrogenase (quinone) (EC 1.3.5.2). Genes: pyrD (GGE15_001539, A0A7W6UHF2)
  (S)-dihydroorotate + a quinone = orotate + a quinol [RHEA:30187]

Sub-pathway: UMP from orotate
Step 1 of 2: orotate phosphoribosyltransferase (EC 2.4.2.10). Genes: pyrE (GGE15_007269, A0A7W6UTE0)
  orotidine 5'-phosphate + diphosphate = orotate + 5-phospho-alpha-D-ribose 1-diphosphate [RHEA:10380]
Step 2 of 2: orotidine-5'-phosphate decarboxylase (EC 4.1.1.23). Genes: pyrF (GGE15_002160, A0A7W6UIN2)
  orotidine 5'-phosphate + H(+) = UMP + CO2 [RHEA:11596]

Pathway: UMP biosynthesis via de novo pathway (pyrimidine metabolism) in Rhizobium esperanzae.
